Organism: Camptotheca acuminata
Source: CacuminataCyc enzyme list, placed on PMN pathways by enzyme name (computationally predicted pathway/genome database)

Reactions in order:
1. UDP-α-D-galactose + a 1,2-diacyl-sn-glycerol => a 1,2-diacyl-3-O-(β-D-galactopyranosyl)-sn-glycerol + UDP + H+ (EC 2.4.1.46)
   enzyme: monogalactosyldiacylglycerol synthase, encoded by CACGENE10549, CACGENE12119, CACGENE18176
2. 2 1,2-diacyl-3-O-(β-D-galactopyranosyl)-sn-glycerol => a 1,2-diacyl-sn-glycerol + a 1,2-diacyl-3-O-[β-D-galactosyl-(1→6)-β-D-galactosyl]-sn-glycerol (EC 2.4.1.184)
   no enzyme is linked to this step in the database
3. a 1,2-diacyl-3-O-(β-D-galactopyranosyl)-sn-glycerol + a 1,2-diacyl-3-O-[β-D-galactosyl-(1→6)-β-D-galactosyl]-sn-glycerol => a trigalactosyldiacylglycerol + a 1,2-diacyl-sn-glycerol (EC 2.4.1.184)
   no enzyme is linked to this step in the database
4. a 1,2-diacyl-3-O-(β-D-galactopyranosyl)-sn-glycerol + a trigalactosyldiacylglycerol => a tetragalactosyldiacylglycerol + a 1,2-diacyl-sn-glycerol (EC 2.4.1.184)
   no enzyme is linked to this step in the database
5. UDP-α-D-galactose + a 1,2-diacyl-3-O-(β-D-galactopyranosyl)-sn-glycerol => an α,β-digalactosyldiacylglycerol + UDP + H+ (EC 2.4.1.241)
   enzyme: digalactosyldiacylglycerol synthase, encoded by CACGENE01981, CACGENE23104, CACGENE06606
   follows step 1

Genes (6): CACGENE10549, CACGENE12119, CACGENE18176, CACGENE01981, CACGENE23104, CACGENE06606

The pathway described above is: galactolipid biosynthesis I

Identifier: PWY-401
Synonyms: galactosylglyceride biosynthesis I; glycosylglyceride biosynthesis
Pathway class: Glycolipid Biosynthesis
Evidence in the reference record: computational

Summary (from the reference record of this pathway):
General Info Phosphoglycerides (phospholipids) are major membrane lipids found in nature which have phosphate as their hydrophilic heads. In contrast, the plant plastid (including chloroplast) membrane only has phosphoglycerides as a minor constituent. Instead, glycosylglycerides (glycolipids) are the main membrane lipids, which have sugars as their hydrophilic heads. There are three important glycosylglycerides: monogalactosyldiacylglycerol (MGDG), digalactosyldiacylglycerol (DGDG), and sulfoquinovosyldiacylglycerol (SQDG, see sulfolipid biosynthesis). Both MGDG and DGDG have galactose as the sugar group and are also known as galactolipids. SQDG has sulfoquinovose as the sugar group and is thus known as sulfolipid. All these glycosylglycerides are synthesized within the chloroplast using diacylglycerol (DAG) as the substrate. In plants, DAG and DAG-derived glycosylglycerides are classified as either prokaryotic or eukaryotic. The prokaryotic pathway uses fatty acids synthesized de novo in plastids. Because of the substrate specificity of plastid acyltransferases, the DAG pool made from the prokaryotic pathway has 16-carbon fatty acids at the sn-2 position of glycerol backbone, and 18-carbon at the sn-1 position. The C18/C16 structure is similar to that of cyanobacteria glycerolipids and is called prokaryotic. In the eukaryotic pathway, fatty acids synthesized in plastids are exported to cytosol, and are used in endoplasmic reticulum for the synthesis of DAG. Because of the substrate specificity of ER isozyme acyltransferases, the DAG pool is highly enriched with 18-carbon fatty acids at sn-1 and sn-2 positions. The C18/C18 structure is only found in eukaryotic lipids, and is thus called eukaryotic. About this pathway In Arabidopsis, MGD1 and DGD1 are responsible for the bulk of MGDG and DGDG biosynthesis, respectively. MGD2, MGD3 and DGD2 are of conditional importance in glycolipid biosynthesis when the plants are under phosphate deprivation. In addition to MGDG and DGDG, under certain circumstances, plants can synthesize higher galactosylated forms of galactoglycerolipids by a galactolipid:galactolipid galactosyltransferase (GGGT). The GGGT activity is not detectable in plants under normal growth conditions. Since GGGT activity also generates a DAG molecule, by providing DAG, it is postulated to be involved in remodeling of MGDG or triacylglycerol biosynthesis in extreme conditions.
